Heme O biosynthesis in Gracilimonas mengyeensis

Class: Porphyrin-containing compound metabolism. Proteins placed by automatic annotation (unreviewed entries).

Sub-pathway: heme O from protoheme
Step 1 of 1: heme o synthase (EC 2.5.1.141). Genes: ctaB (SAMN06265219_10946, A0A521DRP5)
  heme b + (2E,6E)-farnesyl diphosphate + H2O = Fe(II)-heme o + diphosphate [RHEA:28070]
